One subsystem of EMBL GEMs Clostridium hungatei DSM 14427, a genome-scale metabolic model of Clostridium hungatei DSM 14427: 118 reactions and 45 genes.
The model file names no subsystems; reactions are grouped by the subsystem or pathway that their identifiers have in BiGG, VMH, KEGG or MetaCyc, so a group may be only a fragment of its pathway.

reaction | equation | compartment | EC | gene rule | PMID
3-oxoacyl-[acyl-carrier-protein] reductase (n-C4:0) | Acetoacetyl-ACP + H+ + NADPH ⇌ (3R)-3-Hydroxyacyl-[acyl-carrier protein] + NADP+ | cytosol | 1.1.1.100 | WP_080063531.1 or WP_080064602.1 or WP_080065404.1 | -
3-hydroxyacyl-[acyl-carrier-protein] dehydratase (n-C4:0) | (3R)-3-Hydroxyacyl-[acyl-carrier protein] → But-2-enoyl-[acyl-carrier protein] + H2O | cytosol | 4.2.1.58 | WP_080064722.1 | -
Enoyl-[acyl-carrier-protein] reductase (NADPH) (n-C4:0) | But-2-enoyl-[acyl-carrier protein] + H+ + NADPH → Butyryl-ACP (n-C4:0ACP) + NADP+ | cytosol | 2.3.1.86 | - | -
3-oxoacyl-[acyl-carrier-protein] synthase (n-C6:0) | Butyryl-ACP (n-C4:0ACP) + H+ + Malonyl-[acyl-carrier protein] → 3-Oxohexanoyl-[acyl-carrier protein] + Acyl carrier protein + CO2 | cytosol | 2.3.1.86 | WP_080062574.1 or WP_080065402.1 or WP_080065406.1 | -
3-oxoacyl-[acyl-carrier-protein] reductase (n-C6:0) | 3-Oxohexanoyl-[acyl-carrier protein] + H+ + NADPH ⇌ (R)-3-Hydroxyhexanoyl-[acyl-carrier protein] + NADP+ | cytosol | 2.3.1.86 | WP_080063531.1 or WP_080064602.1 or WP_080065404.1 | -
3-hydroxyacyl-[acyl-carrier-protein] dehydratase (n-C6:0) | (R)-3-Hydroxyhexanoyl-[acyl-carrier protein] → H2O + Trans-Hex-2-enoyl-[acyl-carrier protein] | cytosol | 4.2.1.59 | WP_080064722.1 | -
Enoyl-[acyl-carrier-protein] reductase (NADPH) (n-C6:0) | H+ + NADPH + Trans-Hex-2-enoyl-[acyl-carrier protein] → Hexanoyl-ACP (n-C6:0ACP) + NADP+ | cytosol | 2.3.1.86 | - | -
3-oxoacyl-[acyl-carrier-protein] synthase (n-C8:0) | H+ + Hexanoyl-ACP (n-C6:0ACP) + Malonyl-[acyl-carrier protein] → 3-Oxooctanoyl-[acyl-carrier protein] + Acyl carrier protein + CO2 | cytosol | 2.3.1.86 | WP_080062574.1 or WP_080065402.1 or WP_080065406.1 | -
3-oxoacyl-[acyl-carrier-protein] reductase (n-C8:0) | 3-Oxooctanoyl-[acyl-carrier protein] + H+ + NADPH ⇌ (R)-3-Hydroxyoctanoyl-[acyl-carrier protein] + NADP+ | cytosol | 2.3.1.86 | WP_080063531.1 or WP_080064602.1 or WP_080065404.1 | -
3-hydroxyacyl-[acyl-carrier-protein] dehydratase (n-C8:0) | (R)-3-Hydroxyoctanoyl-[acyl-carrier protein] → H2O + Trans-Oct-2-enoyl-[acyl-carrier protein] | cytosol | 4.2.1.59 | WP_080064722.1 | -
Enoyl-[acyl-carrier-protein] reductase (NADPH) (n-C8:0) | H+ + NADPH + Trans-Oct-2-enoyl-[acyl-carrier protein] → NADP+ + Octanoyl-ACP (n-C8:0ACP) | cytosol | 2.3.1.86 | - | -
3-oxoacyl-[acyl-carrier-protein] synthase (n-C10:0) | H+ + Malonyl-[acyl-carrier protein] + Octanoyl-ACP (n-C8:0ACP) → 3-Oxodecanoyl-[acyl-carrier protein] + Acyl carrier protein + CO2 | cytosol | 2.3.1.86 | WP_080062574.1 or WP_080065402.1 or WP_080065406.1 | -
3-oxoacyl-[acyl-carrier-protein] reductase (n-C10:0) | 3-Oxodecanoyl-[acyl-carrier protein] + H+ + NADPH ⇌ (R)-3-Hydroxydecanoyl-[acyl-carrier protein] + NADP+ | cytosol | 2.3.1.86 | WP_080063531.1 or WP_080064602.1 or WP_080065404.1 | -
3-hydroxyacyl-[acyl-carrier-protein] dehydratase (n-C10:0) | (R)-3-Hydroxydecanoyl-[acyl-carrier protein] → H2O + Trans-Dec-2-enoyl-[acyl-carrier protein] | cytosol | 4.2.1.59 | WP_080064722.1 | -
Trans-2-decenoyl-ACP isomerase | Trans-Dec-2-enoyl-[acyl-carrier protein] ⇌ Cis-dec-3-enoyl-[acyl-carrier protein] (n-C10:1) | cytosol | - | - | -
3-oxoacyl-[acyl-carrier-protein] synthase (n-C12:1) | Cis-dec-3-enoyl-[acyl-carrier protein] (n-C10:1) + H+ + Malonyl-[acyl-carrier protein] → 3-oxo-cis-dodec-5-enoyl-[acyl-carrier protein] + Acyl carrier protein + CO2 | cytosol | 2.3.1.41 | WP_080062574.1 or WP_080065402.1 or WP_080065406.1 | -
3-oxoacyl-[acyl-carrier-protein] reductase (n-C12:1) | 3-oxo-cis-dodec-5-enoyl-[acyl-carrier protein] + H+ + NADPH → (R)-3-hydroxy-cis-dodec-5-enoyl-[acyl-carrier protein] + NADP+ | cytosol | 1.1.1.100 | WP_080063531.1 or WP_080064602.1 or WP_080065404.1 | -
3-hydroxyacyl-[acyl-carrier-protein] dehydratase (n-C12:1) | (R)-3-hydroxy-cis-dodec-5-enoyl-[acyl-carrier protein] → H2O + Trans-3-cis-5-dodecenoyl-[acyl-carrier protein] | cytosol | 4.2.1.61 | WP_080064722.1 | -
Enoyl-[acyl-carrier-protein] reductase (NADH) (n-C12:1) | H+ + NADH + Trans-3-cis-5-dodecenoyl-[acyl-carrier protein] → Cis-dodec-5-enoyl-[acyl-carrier protein] (n-C12:1) + NAD+ | cytosol | 1.3.1.9 | - | -
3-oxoacyl-[acyl-carrier-protein] synthase (n-C14:1) | Cis-dodec-5-enoyl-[acyl-carrier protein] (n-C12:1) + H+ + Malonyl-[acyl-carrier protein] → 3-oxo-cis-myristol-7-eoyl-[acyl-carrier protein] + Acyl carrier protein + CO2 | cytosol | 2.3.1.41 | WP_080062574.1 or WP_080065402.1 or WP_080065406.1 | -
3-oxoacyl-[acyl-carrier-protein] reductase (n-C14:1) | 3-oxo-cis-myristol-7-eoyl-[acyl-carrier protein] + H+ + NADPH → (R)-3-hydroxy-cis-myristol-7-eoyl-[acyl-carrier protein] + NADP+ | cytosol | 1.1.1.100 | WP_080063531.1 or WP_080064602.1 or WP_080065404.1 | -
3-hydroxyacyl-[acyl-carrier-protein] dehydratase (n-C14:1) | (R)-3-hydroxy-cis-myristol-7-eoyl-[acyl-carrier protein] → H2O + Trans-3-cis-7-myristoleoyl-[acyl-carrier protein] | cytosol | 4.2.1.61 | WP_080064722.1 | -
Enoyl-[acyl-carrier-protein] reductase (NADH) (n-C14:1) | H+ + NADH + Trans-3-cis-7-myristoleoyl-[acyl-carrier protein] → NAD+ + Cis-tetradec-7-enoyl-[acyl-carrier protein] (n-C14:1) | cytosol | 1.3.1.9 | - | -
3-oxoacyl-[acyl-carrier-protein] synthase (n-C16:1) | H+ + Malonyl-[acyl-carrier protein] + Cis-tetradec-7-enoyl-[acyl-carrier protein] (n-C14:1) → 3-oxo-cis-palm-9-eoyl-[acyl-carrier protein] + Acyl carrier protein + CO2 | cytosol | 2.3.1.41 | WP_080062574.1 or WP_080065402.1 or WP_080065406.1 | -
3-oxoacyl-[acyl-carrier-protein] reductase (n-C16:1) | 3-oxo-cis-palm-9-eoyl-[acyl-carrier protein] + H+ + NADPH → (R)-3-hydroxy-cis-palm-9-eoyl-[acyl-carrier protein] + NADP+ | cytosol | 1.1.1.100 | WP_080063531.1 or WP_080064602.1 or WP_080065404.1 | -
3-hydroxyacyl-[acyl-carrier-protein] dehydratase (n-C16:1) | (R)-3-hydroxy-cis-palm-9-eoyl-[acyl-carrier protein] → H2O + Trans-3-cis-9-palmitoleoyl-[acyl-carrier protein] | cytosol | 4.2.1.61 | WP_080064722.1 | -
Enoyl-[acyl-carrier-protein] reductase (NADH) (n-C16:1) | H+ + NADH + Trans-3-cis-9-palmitoleoyl-[acyl-carrier protein] → Cis-hexadec-9-enoyl-[acyl-carrier protein] (n-C16:1) + NAD+ | cytosol | 1.3.1.9 | - | -
3-oxoacyl-[acyl-carrier-protein] synthase (n-C18:1) | H+ + Cis-hexadec-9-enoyl-[acyl-carrier protein] (n-C16:1) + Malonyl-[acyl-carrier protein] → 3-oxo-cis-vacc-11-enoyl-[acyl-carrier protein] + Acyl carrier protein + CO2 | cytosol | 2.3.1.179 | WP_080062574.1 or WP_080065402.1 or WP_080065406.1 | -
3-oxoacyl-[acyl-carrier-protein] reductase (n-C18:1) | 3-oxo-cis-vacc-11-enoyl-[acyl-carrier protein] + H+ + NADPH → (R)-3-hydroxy-cis-vacc-11-enoyl-[acyl-carrier protein] + NADP+ | cytosol | 1.1.1.100 | WP_080063531.1 or WP_080064602.1 or WP_080065404.1 | -
3-hydroxyacyl-[acyl-carrier-protein] dehydratase (n-C18:1) | (R)-3-hydroxy-cis-vacc-11-enoyl-[acyl-carrier protein] → H2O + Trans-3-cis-11-vacceoyl-[acyl-carrier protein] | cytosol | 4.2.1.61 | WP_080064722.1 | -
Enoyl-[acyl-carrier-protein] reductase (NADPH) (n-C18:1) | H+ + NADPH + Trans-3-cis-11-vacceoyl-[acyl-carrier protein] → NADP+ + Cis-octadec-11-enoyl-[acyl-carrier protein] (n-C18:1) | cytosol | 1.3.1.10 | - | -
Acyl-[acyl-carrier-protein] synthetase (n-C14:0) | Acyl carrier protein + ATP + Tetradecanoate (n-C14:0) → AMP + Myristoyl-ACP (n-C14:0ACP) + Diphosphate | cytosol | 6.2.1.20 | WP_080065667.1 | -
3-oxoacyl-[acyl-carrier-protein] synthase (n-C16:0) | H+ + Malonyl-[acyl-carrier protein] + Myristoyl-ACP (n-C14:0ACP) → 3-Oxohexadecanoyl-[acyl-carrier protein] + Acyl carrier protein + CO2 | cytosol | 2.3.1.86 | WP_080062574.1 or WP_080065402.1 or WP_080065406.1 | -
3-oxoacyl-[acyl-carrier-protein] reductase (n-C16:0) | 3-Oxohexadecanoyl-[acyl-carrier protein] + H+ + NADPH ⇌ R-3-hydroxypalmitoyl-[acyl-carrier protein] + NADP+ | cytosol | 2.3.1.86 | WP_080063531.1 or WP_080064602.1 or WP_080065404.1 | -
3-hydroxyacyl-[acyl-carrier-protein] dehydratase (n-C16:0) | R-3-hydroxypalmitoyl-[acyl-carrier protein] → H2O + Trans-Hexadec-2-enoyl-[acyl-carrier protein] | cytosol | 4.2.1.59 | WP_080064722.1 | -
Enoyl-[acyl-carrier-protein] reductase (NADH) (n-C16:0) | H+ + NADH + Trans-Hexadec-2-enoyl-[acyl-carrier protein] → NAD+ + Palmitoyl-ACP (n-C16:0ACP) | cytosol | 1.3.1.9 | - | -
3-oxoacyl-[acyl-carrier-protein] synthase (n-C18:0) | H+ + Malonyl-[acyl-carrier protein] + Palmitoyl-ACP (n-C16:0ACP) → 3-Oxooctadecanoyl-[acyl-carrier protein] + Acyl carrier protein + CO2 | cytosol | 2.3.1.41 | WP_080062574.1 or WP_080065402.1 or WP_080065406.1 | -
3-oxoacyl-[acyl-carrier-protein] reductase (n-C18:0) | 3-Oxooctadecanoyl-[acyl-carrier protein] + H+ + NADPH ⇌ (R)-3-Hydroxyoctadecanoyl-[acyl-carrier protein] + NADP+ | cytosol | 1.1.1.100 | WP_080063531.1 or WP_080064602.1 or WP_080065404.1 | -
3-hydroxyacyl-[acyl-carrier-protein] dehydratase (n-C18:0) | (R)-3-Hydroxyoctadecanoyl-[acyl-carrier protein] → H2O + Trans-octadec-2-enoyl-[acyl-carrier protein] | cytosol | 4.2.1.61 | WP_080064722.1 | -
Enoyl-[acyl-carrier-protein] reductase (NADPH) (n-C18:0) | H+ + NADPH + Trans-octadec-2-enoyl-[acyl-carrier protein] → NADP+ + Octadecanoyl-ACP (n-C18:0ACP) | cytosol | 1.3.1.10 | - | -
Acyl-[acyl-carrier-protein] synthetase  (n-C14:1) | Acyl carrier protein + ATP + Tetradecenoate (n-C14:1) → AMP + Diphosphate + Cis-tetradec-7-enoyl-[acyl-carrier protein] (n-C14:1) | cytosol | 6.2.1.20 | WP_080065667.1 | -
Acyl-[acyl-carrier-protein] synthetase  (n-C16:0) | Acyl carrier protein + ATP + Hexadecanoate (n-C16:0) → AMP + Palmitoyl-ACP (n-C16:0ACP) + Diphosphate | cytosol | 6.2.1.20 | WP_080065667.1 | -
Acyl-[acyl-carrier-protein] synthetase  (n-C16:1) | Acyl carrier protein + ATP + Hexadecenoate (n-C16:1) → AMP + Cis-hexadec-9-enoyl-[acyl-carrier protein] (n-C16:1) + Diphosphate | cytosol | - | WP_080065667.1 | -
Acyl-[acyl-carrier-protein] synthetase  (n-C18:1) | Acyl carrier protein + ATP + Octadecenoate (n-C18:1) → AMP + Cis-octadec-11-enoyl-[acyl-carrier protein] (n-C18:1) + Diphosphate | cytosol | - | WP_080065667.1 | -
Acyl-[acyl-carrier-protein] synthetase  (n-C18:0) | Acyl carrier protein + ATP + Octadecanoate (n-C18:0) → AMP + Octadecanoyl-ACP (n-C18:0ACP) + Diphosphate | cytosol | 6.2.1.20 | WP_080065667.1 | -
Acyl-[acyl-carrier-protein] synthetase  (n-C12:0) | Acyl carrier protein + ATP + Dodecanoate (n-C12:0) → AMP + Dodecanoyl-ACP (n-C12:0ACP) + Diphosphate | cytosol | 6.2.1. | WP_080065667.1 | -
3-oxoacyl-[acyl-carrier-protein] synthase (n-C14:0) | Dodecanoyl-ACP (n-C12:0ACP) + H+ + Malonyl-[acyl-carrier protein] → 3-Oxotetradecanoyl-[acyl-carrier protein] + Acyl carrier protein + CO2 | cytosol | 2.3.1.86 | WP_080062574.1 or WP_080065402.1 or WP_080065406.1 | -
3-oxoacyl-[acyl-carrier-protein] reductase (n-C14:0) | 3-Oxotetradecanoyl-[acyl-carrier protein] + H+ + NADPH ⇌ (R)-3-Hydroxytetradecanoyl-[acyl-carrier protein] + NADP+ | cytosol | 2.3.1.86 | WP_080063531.1 or WP_080064602.1 or WP_080065404.1 | -
3-hydroxyacyl-[acyl-carrier-protein] dehydratase (n-C14:0) | (R)-3-Hydroxytetradecanoyl-[acyl-carrier protein] → H2O + Trans-Tetradec-2-enoyl-[acyl-carrier protein] | cytosol | 4.2.1.59 | WP_080064722.1 | -
Enoyl-[acyl-carrier-protein] reductase (NADH) (n-C14:0) | H+ + NADH + Trans-Tetradec-2-enoyl-[acyl-carrier protein] → Myristoyl-ACP (n-C14:0ACP) + NAD+ | cytosol | 2.3.1.- | - | -
Acyl-[acyl-carrier-protein] synthetase  (n-C8:0) | Acyl carrier protein + ATP + Octanoate (n-C8:0) → AMP + Octanoyl-ACP (n-C8:0ACP) + Diphosphate | cytosol | 6.2.1. | WP_080065667.1 | -
Fatty-acyl-ACP hydrolase | H2O + Octanoyl-ACP (n-C8:0ACP) → Acyl carrier protein + H+ + Octanoate (n-C8:0) | cytosol | 3.1.2.21 | - | -
3-oxoacyl-[acyl-carrier-protein] synthase (n-C12:0) | Decanoyl-ACP (n-C10:0ACP) + H+ + Malonyl-[acyl-carrier protein] → 3-Oxododecanoyl-[acyl-carrier protein] + Acyl carrier protein + CO2 | cytosol | 2.3.1.86 | WP_080062574.1 or WP_080065402.1 or WP_080065406.1 | -
3-oxoacyl-[acyl-carrier-protein] reductase (n-C12:0) | 3-Oxododecanoyl-[acyl-carrier protein] + H+ + NADPH ⇌ (R)-3-Hydroxydodecanoyl-[acyl-carrier protein] + NADP+ | cytosol | 2.3.1.86 | WP_080063531.1 or WP_080064602.1 or WP_080065404.1 | -
3-hydroxyacyl-[acyl-carrier-protein] dehydratase (n-C12:0) | (R)-3-Hydroxydodecanoyl-[acyl-carrier protein] → H2O + Trans-Dodec-2-enoyl-[acyl-carrier protein] | cytosol | 4.2.1.59 | WP_080064722.1 | -
Enoyl-[acyl-carrier-protein] reductase (NADPH) (n-C12:0) | H+ + NADPH + Trans-Dodec-2-enoyl-[acyl-carrier protein] → Dodecanoyl-ACP (n-C12:0ACP) + NADP+ | cytosol | 2.3.1.86 | - | -
D-alanine-D-alanine ligase (reversible) | 2 D-Alanine + ATP ⇌ ADP + D-Alanyl-D-alanine + H+ + Phosphate | cytosol | 6.3.2.4 | WP_080063836.1 or WP_080064834.1 | -
UDP-N-acetylmuramoyl-L-alanyl-D-glutamyl-meso-2,6-diaminopimeloyl-D-alanyl-D-alanine synthetase | D-Alanyl-D-alanine + ATP + UDP-N-acetylmuramoyl-L-alanyl-D-gamma-glutamyl-meso-2,6-diaminopimelate → ADP + H+ + Phosphate + UDP-N-acetylmuramoyl-L-alanyl-D-glutamyl-meso-2,6-diaminopimeloyl-D-alanyl-D-alanine | cytosol | 6.3.2.10 | WP_080062568.1 | -
Phospho-N-acetylmuramoyl-pentapeptide-transferase (meso-2,6-diaminopimelate) | Undecaprenyl phosphate + UDP-N-acetylmuramoyl-L-alanyl-D-glutamyl-meso-2,6-diaminopimeloyl-D-alanyl-D-alanine → Undecaprenyl-diphospho-N-acetylmuramoyl-L-alanyl-D-glutamyl-meso-2,6-diaminopimeloyl-D-alanyl-D-alanine + UMP | cytosol | 2.7.8.13 | WP_080062569.1 | -
UDP-N-acetylglucosamine-N-acetylmuramyl-(pentapeptide)pyrophosphoryl-undecaprenol N-acetylglucosamine transferase | UDP-N-acetyl-D-glucosamine + Undecaprenyl-diphospho-N-acetylmuramoyl-L-alanyl-D-glutamyl-meso-2,6-diaminopimeloyl-D-alanyl-D-alanine → H+ + Undecaprenyl-diphospho-N-acetylmuramoyl-(N-acetylglucosamine)-L-ala-D-glu-meso-2,6-diaminopimeloyl-D-ala-D-ala + UDP | cytosol | 2.4.1.227 | WP_080062571.1 or WP_080063173.1 | -
PBP substrate translocator | Undecaprenyl-diphospho-N-acetylmuramoyl-(N-acetylglucosamine)-L-ala-D-glu-meso-2,6-diaminopimeloyl-D-ala-D-ala [cytosol] ⇌ Undecaprenyl-diphospho-N-acetylmuramoyl-(N-acetylglucosamine)-L-ala-D-glu-meso-2,6-diaminopimeloyl-D-ala-D-ala [extracellular space] | several | - | WP_080062751.1 | -
Murein polymerizing transglycosylase 2 (three linked units) | Two linked disacharide pentapeptide murein units (uncrosslinked, middle of chain) + Undecaprenyl-diphospho-N-acetylmuramoyl-(N-acetylglucosamine)-L-ala-D-glu-meso-2,6-diaminopimeloyl-D-ala-D-ala → H+ + Three linked disacharide pentapeptide murein units (uncrosslinked, middle of chain) + Undecaprenyl diphosphate | extracellular space | - | WP_080063776.1 | -
Murein crosslinking transpeptidase 1A:(A2pm->D-ala) (periplasm) | Three linked disacharide pentapeptide murein units (uncrosslinked, middle of chain) → 2 D-Alanine + Three disacharide linked murein units (pentapeptide crosslinked tetrapeptide (A2pm->D-ala) tetrapeptide corsslinked tetrapeptide (A2pm->D-ala)) (middle of chain) | extracellular space | - | WP_080063776.1 | -
Murein D,D-carboxypeptidase (murein5px4px4p) (periplasm) | H2O + Three disacharide linked murein units (pentapeptide crosslinked tetrapeptide (A2pm->D-ala) tetrapeptide corsslinked tetrapeptide (A2pm->D-ala)) (middle of chain) → D-Alanine + Three disacharide linked murein units (tetrapeptide crosslinked tetrapeptide (A2pm->D-ala) & tetrapeptide corsslinked tetrapeptide (A2pm->D-ala)) (middle of chain) | extracellular space | 3.4.16.4 | WP_080064797.1 | -
Undecaprenyl-diphosphatase (periplasm) | H2O + Undecaprenyl diphosphate → H+ + Phosphate + Undecaprenyl phosphate | extracellular space | - | WP_080064122.1 | -
Murein polymerizing transglycosylase | 2 Undecaprenyl-diphospho-N-acetylmuramoyl-(N-acetylglucosamine)-L-ala-D-glu-meso-2,6-diaminopimeloyl-D-ala-D-ala → 2 H+ + Two linked disacharide pentapeptide murein units (uncrosslinked, middle of chain) + 2 Undecaprenyl diphosphate | extracellular space | - | WP_080063776.1 | -
Murein crosslinking transpeptidase 1A:(A2pm->D-ala) (periplasm) | Two linked disacharide pentapeptide murein units (uncrosslinked, middle of chain) → D-Alanine + Two disacharide linked murein units, pentapeptide crosslinked tetrapeptide (A2pm->D-ala) (middle of chain) | extracellular space | - | WP_080063776.1 | -
Murein D,D-carboxypeptidase (murein5px4p) (periplasm) | H2O + Two disacharide linked murein units, pentapeptide crosslinked tetrapeptide (A2pm->D-ala) (middle of chain) → D-Alanine + Two disacharide linked murein units, tetrapeptide corsslinked tetrapeptide (A2pm->D-ala) (middle of chain) | extracellular space | 3.4.16.4 | WP_080064797.1 | -
Murein crosslinking transpeptidase 1B:(A2pm->A2pm) (periplasm) | Two linked disacharide pentapeptide murein units (uncrosslinked, middle of chain) → D-Alanyl-D-alanine + Two disacharide linked murein units, pentapeptide corsslinked tripeptide (A2pm->A2pm) (middle of chain) | extracellular space | - | WP_080063776.1 | -
Murein D,D-carboxypeptidase (murein5p5p) (periplasm) | H2O + Two linked disacharide pentapeptide murein units (uncrosslinked, middle of chain) → D-Alanine + Two linked disacharide pentapeptide and tetrapeptide murein units (uncrosslinked, middle of chain) | extracellular space | 3.4.16.4 | WP_080064797.1 | -
Murein D,D-carboxypeptidase (murein5p4p) (periplasm) | H2O + Two linked disacharide pentapeptide and tetrapeptide murein units (uncrosslinked, middle of chain) → D-Alanine + Two linked disacharide tetrapeptide murein units (uncrosslinked, middle of chain) | extracellular space | 3.4.16.4 | WP_080064797.1 | -
Fatty-acid-CoA ligase (decanoate transport via vectoral Co-A coupling) | ATP [cytosol] + CoA [cytosol] + Decanoate (n-C10:0) [periplasm] + H+ [periplasm] → AMP [cytosol] + Decanoyl-CoA (n-C10:0CoA) [cytosol] + H+ [cytosol] + Diphosphate [cytosol] | several | - | WP_080064191.1 or WP_080064493.1 or WP_080066579.1 | -
Fatty-acid-CoA thioesterase (decanoate) | Decanoyl-CoA (n-C10:0CoA) + H2O → CoA + Decanoate (n-C10:0) + H+ | cytosol | 3.1.2.2 | - | -
Fatty-acid-CoA ligase (dodecanoate transport via vectoral Co-A coupling) | ATP [cytosol] + CoA [cytosol] + Dodecanoate (n-C12:0) [periplasm] + H+ [periplasm] → AMP [cytosol] + Dodecanoyl-CoA (n-C12:0CoA) [cytosol] + H+ [cytosol] + Diphosphate [cytosol] | several | - | WP_080064191.1 or WP_080064493.1 or WP_080066579.1 | -
Fatty-acid-CoA ligase (tetradecanoate transport via vectoral Co-A coupling) | ATP [cytosol] + CoA [cytosol] + H+ [periplasm] + Tetradecanoate (n-C14:0) [periplasm] → AMP [cytosol] + H+ [cytosol] + Diphosphate [cytosol] + Tetradecanoyl-CoA (n-C14:0CoA) [cytosol] | several | - | WP_080064191.1 or WP_080064493.1 or WP_080066579.1 | -
Fatty-acid-CoA thioesterase (tetradecanoate) | H2O + Tetradecanoyl-CoA (n-C14:0CoA) → CoA + H+ + Tetradecanoate (n-C14:0) | cytosol | 3.1.2.2 | WP_080066610.1 | -
Fatty-acid-CoA ligase (tetradecenoate transport via vectoral Co-A coupling) | ATP [cytosol] + CoA [cytosol] + H+ [periplasm] + Tetradecenoate (n-C14:1) [periplasm] → AMP [cytosol] + H+ [cytosol] + Diphosphate [cytosol] + Tetradecenoyl-CoA (n-C14:1CoA) [cytosol] | several | - | WP_080064191.1 or WP_080064493.1 or WP_080066579.1 | -
Fatty-acid-CoA thioesterase (tetradecenoate) | H2O + Tetradecenoyl-CoA (n-C14:1CoA) → CoA + H+ + Tetradecenoate (n-C14:1) | cytosol | - | - | -
Fatty-acid-CoA ligase (hexadecanoate transport via vectoral Co-A coupling) | ATP [cytosol] + CoA [cytosol] + H+ [periplasm] + Hexadecanoate (n-C16:0) [periplasm] → AMP [cytosol] + H+ [cytosol] + Palmitoyl-CoA (n-C16:0CoA) [cytosol] + Diphosphate [cytosol] | several | - | WP_080064191.1 or WP_080064493.1 or WP_080066579.1 | -
Fatty-acid-CoA thioesterase (hexadecanoate) | H2O + Palmitoyl-CoA (n-C16:0CoA) → CoA + H+ + Hexadecanoate (n-C16:0) | cytosol | 3.1.2.22 | WP_080066610.1 | -
Fatty-acid-CoA ligase (hexadecenoate transport via vectoral Co-A coupling) | ATP [cytosol] + CoA [cytosol] + H+ [periplasm] + Hexadecenoate (n-C16:1) [periplasm] → AMP [cytosol] + H+ [cytosol] + Hexadecenoyl-CoA (n-C16:1CoA) [cytosol] + Diphosphate [cytosol] | several | - | WP_080064191.1 or WP_080064493.1 or WP_080066579.1 | -
Fatty-acid-CoA thioesterase (hexadecenoate) | H2O + Hexadecenoyl-CoA (n-C16:1CoA) → CoA + H+ + Hexadecenoate (n-C16:1) | cytosol | - | WP_080066610.1 | -
Fatty-acid-CoA ligase (octadecanoate transport via vectoral Co-A coupling) | ATP [cytosol] + CoA [cytosol] + H+ [periplasm] + Octadecanoate (n-C18:0) [periplasm] → AMP [cytosol] + H+ [cytosol] + Diphosphate [cytosol] + Stearoyl-CoA (n-C18:0CoA) [cytosol] | several | - | WP_080064191.1 or WP_080064493.1 or WP_080066579.1 | -
Fatty-acid-CoA ligase (octadecenoate transport via vectoral Co-A coupling) | ATP [cytosol] + CoA [cytosol] + H+ [periplasm] + Octadecenoate (n-C18:1) [periplasm] → AMP [cytosol] + H+ [cytosol] + Octadecenoyl-CoA (n-C18:1CoA) [cytosol] + Diphosphate [cytosol] | several | - | WP_080064191.1 or WP_080064493.1 or WP_080066579.1 | -
Fatty-acid-CoA thioesterase (octadecenoate) | H2O + Octadecenoyl-CoA (n-C18:1CoA) → CoA + H+ + Octadecenoate (n-C18:1) | cytosol | - | - | -
Fatty-acid-CoA ligase (hexanoate transport via vectoral Co-A coupling) | ATP [cytosol] + CoA [cytosol] + H+ [periplasm] + Hexanoate (n-C6:0) [periplasm] → AMP [cytosol] + H+ [cytosol] + Hexanoyl-CoA (n-C6:0CoA) [cytosol] + Diphosphate [cytosol] | several | - | WP_080064191.1 or WP_080064493.1 or WP_080066579.1 | -
Fatty-acid-CoA thioesterase (hexanoate) | H2O + Hexanoyl-CoA (n-C6:0CoA) → CoA + H+ + Hexanoate (n-C6:0) | cytosol | - | - | -
Fatty-acid-CoA ligase (octanoate transport via vectoral Co-A coupling) | ATP [cytosol] + CoA [cytosol] + H+ [periplasm] + Octanoate (n-C8:0) [periplasm] → AMP [cytosol] + H+ [cytosol] + Octanoyl-CoA (n-C8:0CoA) [cytosol] + Diphosphate [cytosol] | several | - | WP_080064191.1 or WP_080064493.1 or WP_080066579.1 | -
Glucosamine-1-phosphate N-acetyltransferase | Acetyl-CoA + D-Glucosamine 1-phosphate → N-Acetyl-D-glucosamine 1-phosphate + CoA + H+ | cytosol | 2.3.1.157 | WP_080063538.1 or WP_080064725.1 | -
UDP-N-acetylglucosamine diphosphorylase | N-Acetyl-D-glucosamine 1-phosphate + H+ + UTP → Diphosphate + UDP-N-acetyl-D-glucosamine | cytosol | 2.7.7.23 | WP_080063538.1 or WP_080064725.1 | -
UDP-N-acetylglucosamine 1-carboxyvinyltransferase | Phosphoenolpyruvate + UDP-N-acetyl-D-glucosamine → Phosphate + UDP-N-acetyl-3-O-(1-carboxyvinyl)-D-glucosamine | cytosol | 2.5.1.7 | WP_080063840.1 or WP_080064048.1 or WP_080064057.1 or WP_080064916.1 | -
UDP-N-acetylenolpyruvoylglucosamine reductase | H+ + NADPH + UDP-N-acetyl-3-O-(1-carboxyvinyl)-D-glucosamine → NADP+ + UDP-N-acetylmuramate | cytosol | 1.3.1.98 | WP_080064564.1 | -
UDP-N-acetylmuramoyl-L-alanine synthetase | L-Alanine + ATP + UDP-N-acetylmuramate → ADP + H+ + Phosphate + UDP-N-acetylmuramoyl-L-alanine | cytosol | 6.3.2.8 | WP_080064723.1 | -
UDP-N-acetylmuramoyl-L-alanyl-D-glutamate synthetase | ATP + D-Glutamate + UDP-N-acetylmuramoyl-L-alanine → ADP + H+ + Phosphate + UDP-N-acetylmuramoyl-L-alanyl-D-glutamate | cytosol | 6.3.2.9 | WP_080064819.1 | -
UDP-N-acetylmuramoyl-L-alanyl-D-glutamyl-meso-2,6-diaminopimelate synthetase | Meso-2,6-Diaminoheptanedioate + ATP + UDP-N-acetylmuramoyl-L-alanyl-D-glutamate → ADP + H+ + Phosphate + UDP-N-acetylmuramoyl-L-alanyl-D-gamma-glutamyl-meso-2,6-diaminopimelate | cytosol | 6.3.2.13 | WP_080062567.1 or WP_080064050.1 | -
Alpha-D-glucose cytidylyltransferase | CTP + D-Glucose 1-phosphate + H+ ⇌ Diphosphate + CDP-glucose | cytosol | 2.7.7.33 | WP_080063207.1 | -
CDP glucose 4 6 dehydratase | CDP-glucose → H2O + CDP-4-dehydro-6-deoxy-D-glucose | cytosol | 4.2.1.45 | - | -
CDP 4 dehydro 6 deoxyglucose reductase | H+ + NADH + CDP-4-dehydro-6-deoxy-D-glucose → H2O + NAD+ + CDP-4-dehydro-3-6-dideoxy-D-glucose | cytosol | - | - | -
CDP abequose synthase | H+ + NADH + CDP-4-dehydro-3-6-dideoxy-D-glucose → NAD+ + CDP-abequose | cytosol | - | - | -
Abequosyl transferase | CDP-abequose + Undecaprenyl diphosphate galactose-rhamnose-mannose → CDP + H+ + Undecaprenyl diphosphate galactose-rhamnose-mannose-abequose | cytosol | - | - | -
O-antigen Acetyl-Transferase | Acetyl-CoA + Undecaprenyl diphosphate galactose-rhamnose-mannose-abequose → CoA + Undecaprenyl diphosphate galactose-rhamnose-mannose-abequose-acetyl | cytosol | - | - | -
Glucose-1-phosphate thymidylyltransferase | DTTP + D-Glucose 1-phosphate + H+ → DTDPglucose + Diphosphate | cytosol | 2.7.7.24 | WP_080063207.1 or WP_080064935.1 | -
DTDPglucose 4,6-dehydratase | DTDPglucose → DTDP-4-dehydro-6-deoxy-D-glucose + H2O | cytosol | 4.2.1.46 | WP_080063063.1 or WP_080064934.1 | -
DTDP-4-dehydrorhamnose 3,5-epimerase | DTDP-4-dehydro-6-deoxy-D-glucose → DTDP-4-dehydro-6-deoxy-L-mannose | cytosol | 5.1.3.13 | - | -
DTDP-4-dehydrorhamnose reductase | DTDP-4-dehydro-6-deoxy-L-mannose + H+ + NADPH → DTDP-L-rhamnose + NADP+ | cytosol | 1.1.1.133 | - | -
Rhamnosyl transferase | DTDP-L-rhamnose + Undecaprenyl diphosphate galactose → DTDP + H+ + Undecaprenyl diphosphate galactose-rhamnose | cytosol | - | - | -
Mannosyl transferase | GDP-D-mannose + Undecaprenyl diphosphate galactose-rhamnose → GDP + H+ + Undecaprenyl diphosphate galactose-rhamnose-mannose | cytosol | - | - | -
UTP-glucose-1-phosphate uridylyltransferase (irreversible) | D-Glucose 1-phosphate + H+ + UTP → Diphosphate + UDPglucose | cytosol | 2.7.7.9 | WP_080064966.1 | -
UDPglucose 6-dehydrogenase | H2O + 2 NAD+ + UDPglucose → 3 H+ + 2 NADH + UDP-D-glucuronate | cytosol | 1.1.1.22 | WP_080064669.1 | -
Glutamine-fructose-6-phosphate transaminase | D-Fructose 6-phosphate + L-Glutamine → D-Glucosamine 6-phosphate + L-Glutamate | cytosol | 2.6.1.16 | WP_080065848.1 | -
Phosphoglucosamine mutase | D-Glucosamine 1-phosphate ⇌ D-Glucosamine 6-phosphate | cytosol | 5.4.2.10 | WP_080065846.1 | -
Glutamate racemase | D-Glutamate ⇌ L-Glutamate | cytosol | 5.1.1.3 | WP_080064953.1 | -
Mannose-1-phosphate guanylyltransferase (GDP) | GDP + H+ + D-Mannose 1-phosphate → GDP-D-mannose + Phosphate | cytosol | 2.7.7.22 | WP_080063961.1 or WP_080066144.1 | -
GDP-mannose mannosyl hydrolase | GDP-D-mannose + H2O → GDP + H+ + D-Mannose | cytosol | - | - | -
Murein D,D-carboxypeptidase (murein5p3p) (periplasm) | H2O + Two linked disacharide pentapeptide and tripeptide murein units (uncrosslinked, middle of chain) → D-Alanine + Two linked disacharide tetrapeptide and tripeptide murein units (uncrosslinked, middle of chain) | extracellular space | 3.4.16.4 | WP_080064797.1 | -
Myo-inositol 1-phosphatase | H2O + 1D-myo-Inositol 1-phosphate → Myo-Inositol + Phosphate | cytosol | 3.1.3.25 | WP_080064902.1 | -
Undecaprenyl-diphosphatase | H2O + Undecaprenyl diphosphate → H+ + Phosphate + Undecaprenyl phosphate | cytosol | - | WP_080064122.1 | -
Undecaprenol-phosphate galactosephosphotransferase | 2 H+ + Undecaprenyl phosphate + UDPgalactose → UMP + Undecaprenyl diphosphate galactose | cytosol | - | - | -

Subsystem: Cell Envelope Biosynthesis